Organism: Avicennia marina
Source: MapMan bin assignment (PLAZA 5.0)

Catalytic component NAA10 (1):
MSTRG.17006

Auxiliary component NAA15 (2):
MSTRG.22704, MSTRG.11092

MapMan bin: Protein modification > acetylation > NatA N-terminal acetylase complex
Identifier: 18.2.1
Parent bin: Protein modification > acetylation
Child terms with annotated genes: Protein modification > acetylation > NatA N-terminal acetylase complex > catalytic component NAA10 (1); Protein modification > acetylation > NatA N-terminal acetylase complex > auxiliary component NAA15 (2)
